MapMan bin: Protein biosynthesis > ribosome biogenesis > large ribosomal subunit (LSU) > LSU processome > pre-60S ribosomal subunit nuclear export > export factor (ARX1)
Species: Carpinus fangiana
Database: MapMan bin assignment (PLAZA 5.0)
Identifier: 17.1.2.2.2.2
Parent bin: Protein biosynthesis > ribosome biogenesis > large ribosomal subunit (LSU) > LSU processome > pre-60S ribosomal subunit nuclear export

Genes assigned to this bin (3):
- Cfa011724
- Cfa017177
- Cfa024980
